Organism: Lupinus angustifolius

Inferred computationally, by protein orthology, from the curated rice pathway; names of forms and residue numbers follow that pathway's proteins.

Steps (the source gives no order; links and order are inferred where one step's product is used by another):

Reaction 1: Desaturation of Naringenin
Equation: naringenin + 2OG + O2 -> apigenin + SUCCA + H2O + CO2
Compartment: cytosol
Enzyme or catalyst: Homologues of CYP93G1, flavone synthase activity (EC 1.14.20.5)
Where:
  naringenin = (S)-naringenin
  2OG = 2-oxoglutarate(2-)
  SUCCA = succinate(2-)
  Homologues of CYP93G1 = any of LOC109351612, TanjilG_23559, LOC109328965, LOC109351614, LOC109334798, LOC109349375
Followed by: step 2

Reaction 2: Conversion of apigenein to luteolin
Equation: NADPH + apigenin + O2 -> H2O + luteolin + NADP+
Compartment: cytosol

Reaction 3: Conversion of chrysoeriol to selgin
Equation: Chrysoeriol + O2 + NADPH -> H2O + Selgin + NADP+
Compartment: cytosol
Enzyme or catalyst: Homologues of CYP75B4 [endoplasmic reticulum membrane], flavonoid 3'-monooxygenase activity (EC 1.14.14.82)
Where:
  Chrysoeriol = 4',5,7-trihydroxy-3'-methoxyflavone
  Selgin = 3'-O-methyltricetin
  Homologues of CYP75B4 = any of LOC109344553, TanjilG_13268

Members (8): LOC109328965, LOC109334798, LOC109344553, LOC109349375, LOC109351612, LOC109351614, TanjilG_13268, TanjilG_23559

Name of the pathway: Tricin biosynthesis
Plant Reactome R-LAN-9609573; GO: flavonoid biosynthetic process (GO:0009813)

Part of: Secondary metabolism